Cell cycle organisation > mitosis and meiosis > sister chromatid separation > spindle assembly checkpoint machinery > checkpoint protein (BUB3)
Beta vulgaris, MapMan bin assignment (PLAZA 5.0)

Identifier: 13.3.4.5.2
Parent bin: Cell cycle organisation > mitosis and meiosis > sister chromatid separation > spindle assembly checkpoint machinery

Genes assigned to this bin (2):
- EL10Ac8g19381
- EL10Ac6g13280
